Organism: Salinicola corii. Proteins placed by automatic annotation (unreviewed entries).

Sub-pathway: UDP-alpha-D-glucuronate from UDP-alpha-D-glucose
Step 1 of 1: UDP-glucose 6-dehydrogenase (EC 1.1.1.22). Genes: F0A16_20115 (A0A640WCC4), F0A16_12650 (A0A640WD18), F0A16_08090 (A0A640WGC9)
  UDP-alpha-D-glucose + 2 NAD(+) + H2O = UDP-alpha-D-glucuronate + 2 NADH + 3 H(+) [RHEA:23596]

Pathway: UDP-alpha-D-glucuronate biosynthesis (nucleotide-sugar biosynthesis) in Salinicola corii.
